MapMan bin: Amino acid metabolism > degradation > branched-chain amino acid > branched-chain alpha-keto acid dehydrogenase complex > E1 2-oxoisovalerate dehydrogenase subcomplex
Species: Medicago truncatula
Database: MapMan bin assignment (PLAZA 5.0)
Identifier: 4.2.7.2.1
Parent bin: Amino acid metabolism > degradation > branched-chain amino acid > branched-chain alpha-keto acid dehydrogenase complex
Child terms with annotated genes: Amino acid metabolism > degradation > branched-chain amino acid > branched-chain alpha-keto acid dehydrogenase complex > E1 2-oxoisovalerate dehydrogenase subcomplex > subunit alpha (2); Amino acid metabolism > degradation > branched-chain amino acid > branched-chain alpha-keto acid dehydrogenase complex > E1 2-oxoisovalerate dehydrogenase subcomplex > subunit beta (1)

Amino acid metabolism > degradation > branched-chain amino acid > branched-chain alpha-keto acid dehydrogenase complex > E1 2-oxoisovalerate dehydrogenase subcomplex > subunit alpha (2):
- Medtr3g096390
- Medtr3g088845

Amino acid metabolism > degradation > branched-chain amino acid > branched-chain alpha-keto acid dehydrogenase complex > E1 2-oxoisovalerate dehydrogenase subcomplex > subunit beta (1):
Medtr4g021470
